MapMan bin: DNA damage response > homologous recombination repair (HR) > exonuclease (EXO1)
Species: Aegilops tauschii
Database: MapMan bin assignment (PLAZA 5.0)
Identifier: 14.3.4
Parent bin: DNA damage response > homologous recombination repair (HR)

Genes assigned to this bin (2):
- AET3Gv20730000
- AET7Gv20853300
